UMP biosynthesis via de novo pathway in Hermanssonia centrifuga

Class: Pyrimidine metabolism. Proteins placed by automatic annotation (unreviewed entries).

Sub-pathway: (S)-dihydroorotate from bicarbonate
Step 2 of 3: aspartate carbamoyltransferase (EC 2.1.3.2); carbamoyl-phosphate synthase (glutamine-hydrolyzing) (EC 6.3.5.5); carbamoyl-phosphate synthase (ammonia) (EC 6.3.4.16); glutaminase (EC 3.5.1.2). Genes: PHLCEN_2v9789 (A0A2R6NPS6), EW026_g4589 (A0A4S4KGN8)
  carbamoyl phosphate + L-aspartate = N-carbamoyl-L-aspartate + phosphate + H(+) [RHEA:20013]
  hydrogencarbonate + L-glutamine + 2 ATP + H2O = carbamoyl phosphate + L-glutamate + 2 ADP + phosphate + 2 H(+) [RHEA:18633]
  hydrogencarbonate + NH4(+) + 2 ATP = carbamoyl phosphate + 2 ADP + phosphate + 2 H(+) [RHEA:18029]
  L-glutamine + H2O = L-glutamate + NH4(+) [RHEA:15889]

Sub-pathway: orotate from (S)-dihydroorotate (quinone route)
Step 1 of 1: dihydroorotate dehydrogenase (quinone) (EC 1.3.5.2). Genes: PHLCEN_2v8744 (A0A2R6NST3), EW026_g8363 (A0A4S4K4G0), EW026_g6971 (A0A4S4K9D2)
  (S)-dihydroorotate + a quinone = orotate + a quinol [RHEA:30187]

Sub-pathway: UMP from orotate
Step 2 of 2: orotidine-5'-phosphate decarboxylase (EC 4.1.1.23). Genes: PHLCEN_2v1629 (A0A2R6RZM0), EW026_g4806 (A0A4S4KG27)
  orotidine 5'-phosphate + H(+) = UMP + CO2 [RHEA:11596]

Not placed at a step:
Other members. Genes: PHLCEN_2v11037 (A0A2R6NL16), PHLCEN_2v9880 (A0A2R6NPJ4), PHLCEN_2v955 (A0A2R6S4G6), EW026_g4433 (A0A4S4KH43), EW026_g1846 (A0A4S4KQ50)
